Organism: Derxia gummosa DSM 723. Proteins placed by automatic annotation (unreviewed entries).

Member: D-alanine--D-alanine ligase (EC 6.3.2.4). Genes: ddl (A0A8B6X7B2)
  2 D-alanine + ATP = D-alanyl-D-alanine + ADP + phosphate + H(+) [RHEA:11224]
Member: UDP-N-acetylmuramate dehydrogenase (EC 1.3.1.98). Genes: murB (A0A8B6X860)
  UDP-N-acetyl-alpha-D-muramate + NADP(+) = UDP-N-acetyl-3-O-(1-carboxyvinyl)-alpha-D-glucosamine + NADPH + H(+) [RHEA:12248]
Member: glutamate racemase (EC 5.1.1.3). Genes: murI (A0A8B6XBK0)
  L-glutamate = D-glutamate [RHEA:12813]
Member: UDP-N-acetylglucosamine 1-carboxyvinyltransferase (EC 2.5.1.7). Genes: murA (A0A8B6X603)
  phosphoenolpyruvate + UDP-N-acetyl-alpha-D-glucosamine = UDP-N-acetyl-3-O-(1-carboxyvinyl)-alpha-D-glucosamine + phosphate [RHEA:18681]
Member: UDP-N-acetylmuramate--L-alanine ligase (EC 6.3.2.8). Genes: murC (A0A8B6X243)
  UDP-N-acetyl-alpha-D-muramate + L-alanine + ATP = UDP-N-acetyl-alpha-D-muramoyl-L-alanine + ADP + phosphate + H(+) [RHEA:23372]
Member: UDP-N-acetylmuramoyl-L-alanyl-D-glutamate--2,6-diaminopimelate ligase (EC 6.3.2.13). Genes: murE (A0A8B6XAV2)
  UDP-N-acetyl-alpha-D-muramoyl-L-alanyl-D-glutamate + meso-2,6-diaminopimelate + ATP = UDP-N-acetyl-alpha-D-muramoyl-L-alanyl-gamma-D-glutamyl-meso-2,6-diaminopimelate + ADP + phosphate + H(+) [RHEA:23676]
Member: peptidoglycan glycosyltransferase (EC 2.4.99.28). Genes: rodA (A0A8B6X264), mtgA (A0A8B6XBI1)
  [GlcNAc-(1->4)-Mur2Ac(oyl-L-Ala-gamma-D-Glu-L-Lys-D-Ala-D-Ala)](n)-di-trans,octa-cis-undecaprenyl diphosphate + beta-D-GlcNAc-(1->4)-Mur2Ac(oyl-L-Ala-gamma-D-Glu-L-Lys-D-Ala-D-Ala)-di-trans,octa-cis-undecaprenyl diphosphate = [GlcNAc-(1->4)-Mur2Ac(oyl-L-Ala-gamma-D-Glu-L-Lys-D-Ala-D-Ala)](n+1)-di-trans,octa-cis-undecaprenyl diphosphate + di-trans,octa-cis-undecaprenyl diphosphate + H(+) [RHEA:23708]
Member: UDP-N-acetylmuramoyl-tripeptide--D-alanyl-D-alanine ligase (EC 6.3.2.10). Genes: murF (A0A8B6X2B9)
  D-alanyl-D-alanine + UDP-N-acetyl-alpha-D-muramoyl-L-alanyl-gamma-D-glutamyl-meso-2,6-diaminopimelate + ATP = UDP-N-acetyl-alpha-D-muramoyl-L-alanyl-gamma-D-glutamyl-meso-2,6-diaminopimeloyl-D-alanyl-D-alanine + ADP + phosphate + H(+) [RHEA:28374]
Member: phospho-N-acetylmuramoyl-pentapeptide-transferase (EC 2.7.8.13). Genes: mraY (A0A8B6X2S5)
  UDP-N-acetyl-alpha-D-muramoyl-L-alanyl-gamma-D-glutamyl-meso-2,6-diaminopimeloyl-D-alanyl-D-alanine + di-trans,octa-cis-undecaprenyl phosphate = di-trans,octa-cis-undecaprenyl diphospho-N-acetyl-alpha-D-muramoyl-L-alanyl-D-glutamyl-meso-2,6-diaminopimeloyl-D-alanyl-D-alanine + UMP [RHEA:28386]
Member: undecaprenyldiphospho-muramoylpentapeptide beta-N-acetylglucosaminyltransferase (EC 2.4.1.227). Genes: murG (A0A8B6X203)
  di-trans,octa-cis-undecaprenyl diphospho-N-acetyl-alpha-D-muramoyl-L-alanyl-D-glutamyl-meso-2,6-diaminopimeloyl-D-alanyl-D-alanine + UDP-N-acetyl-alpha-D-glucosamine = di-trans,octa-cis-undecaprenyl diphospho-[N-acetyl-alpha-D-glucosaminyl-(1->4)]-N-acetyl-alpha-D-muramoyl-L-alanyl-D-glutamyl-meso-2,6-diaminopimeloyl-D-alanyl-D-alanine + UDP + H(+) [RHEA:31227]
Other members. Genes: murJ (A0A8B6X1H9), A0A8B6X2D4, ftsI (A0A8B6X7R6), mrdA (A0A8B6X904)

Pathway: peptidoglycan biosynthesis (cell wall biogenesis) in Derxia gummosa DSM 723.
